Molybdopterin biosynthesis in Pleionea HL-JVS1

Genome GCF_031198435.1 (Gammaproteobacteria); 11 of 12 orthologous groups present.

- ModA, ABC-type molybdate transport system, periplasmic component (COG0725): Q9312_RS16175 (WP_309201904.1, 305 aa)
- ModB, ABC-type molybdate transport system, permease component (COG4149): Q9312_RS16180 (WP_309201905.1, 231 aa)
- ModC, ABC-type molybdate transport system, ATPase component (COG4148): Q9312_RS16185 (WP_309201906.1, 354 aa)
- MoaA, GTP 3',8-cyclase MoaA (COG2896; EC 4.1.99.22): Q9312_RS10565 (WP_309200809.1, 353 aa)
- MoaC, Molybdenum cofactor biosynthesis enzyme MoaC (COG0315; EC 4.6.1.17): Q9312_RS10555 (WP_309200807.1, 160 aa)
- MoaE, Molybdopterin synthase catalytic subunit MoaE (COG0314; EC 2.8.1.12): Q9312_RS10545 (WP_309200805.1, 157 aa)
- MoaD, Molybdopterin synthase sulfur carrier subunit MoaD (COG1977; EC 2.8.1.12): Q9312_RS10550 (WP_309200806.1, 86 aa)
- MobA, Molybdopterin-guanine dinucleotide biosynthesis protein A (COG0746; EC 2.7.7.77): Q9312_RS10055 (WP_309200709.1, 189 aa)
- ThiF, Molybdopterin biosynthesis adenylyltransferase (COG0476; EC 2.7.7.80): Q9312_RS03045 (WP_309203066.1, 580 aa), Q9312_RS18560 (WP_309202351.1, 393 aa)
- MoeA, Molybdopterin Mo-transferase (COG0303; EC 2.10.1.1): Q9312_RS10570 (WP_309200810.1, 412 aa)
- MoaB, Molybdopterin adenylyltransferase MoaB/MogA (COG0521; EC 2.7.7.75): Q9312_RS10560 (WP_309200808.1, 172 aa)
Not found in this genome: MobB (COG1763)
